Pathway: Alanine, aspartate and glutamate metabolism - Pirellulimonas nuda
KEGG pathway pnd00250
Organism: Pirellulimonas nuda (Prokaryotes > Bacteria > Planctomycetota > Pirellulimonas)
Genes are placed on KEGG's reference pathway by orthology. The organism may not use every step.
Class: Metabolism > Amino acid metabolism

## Reactions
* L-Glutamate => 4-Aminobutanoate. L-Glutamate <=> 4-Aminobutanoate + CO2 (R00261, EC 4.1.1.15). Catalysed by glutamate decarboxylase: gadB (Pla175_20940).
* L-Glutamate <=> Ammonia + 2-Oxoglutarate. L-Glutamate + NADP+ + H2O <=> 2-Oxoglutarate + Ammonia + NADPH + H+ (R00248, EC 1.4.1.13, 1.4.1.4). Catalysed by glutamate dehydrogenase (NADP+): gdhA (Pla175_01260); glutamate synthase (NADPH) large chain: gltB_1 (Pla175_00810); glutamate synthase (NADPH) small chain: gltB_2 (Pla175_00830).
* L-Glutamine + 2-Oxoglutarate => L-Glutamate. 2 L-Glutamate + NADP+ <=> L-Glutamine + 2-Oxoglutarate + NADPH + H+ (R00114, EC 1.4.1.13). Catalysed by glutamate synthase (NADPH) large chain: gltB_1; glutamate synthase (NADPH) small chain: gltB_2.
* L-Glutamate => L-Glutamine. ATP + L-Glutamate + Ammonia <=> ADP + Orthophosphate + L-Glutamine (R00253, EC 6.3.1.2). Catalysed by glutamine synthetase: glnA_1 (Pla175_43900), glnA_2 (Pla175_44590).
* L-Glutamine => Ammonia + L-Glutamate. L-Glutamine + H2O <=> L-Glutamate + Ammonia (R00256, EC 3.5.1.2, 6.3.5.5). Catalysed by glutaminase: glsA1 (Pla175_37630); carbamoyl-phosphate synthase large subunit: carB (Pla175_49780); carbamoyl-phosphate synthase small subunit: carA (Pla175_50650); phosphoribosylformylglycinamidine synthase subunit PurQ / glutaminase: purQ (Pla175_21690).
* L-Glutamine => Carbamoyl phosphate. 2 ATP + L-Glutamine + HCO3- + H2O <=> 2 ADP + Orthophosphate + L-Glutamate + Carbamoyl phosphate (R00575, EC 6.3.5.5). Catalysed by carbamoyl-phosphate synthase large subunit: carB; carbamoyl-phosphate synthase small subunit: carA.
* L-Glutamine => D-Glucosamine 6-phosphate. L-Glutamine + D-Fructose 6-phosphate <=> L-Glutamate + D-Glucosamine 6-phosphate (R00768, EC 2.6.1.16). Catalysed by glutamine---fructose-6-phosphate transaminase (isomerizing): glmS_2 (Pla175_47550).
* L-Glutamine => 5-Phosphoribosylamine. 5-Phosphoribosylamine + Diphosphate + L-Glutamate <=> L-Glutamine + 5-Phospho-alpha-D-ribose 1-diphosphate + H2O (R01072, EC 2.4.2.14). Catalysed by amidophosphoribosyltransferase: purF (Pla175_16720), glmS_1 (Pla175_17610).
* (S)-1-Pyrroline-5-carboxylate <=> L-Glutamate. (S)-1-Pyrroline-5-carboxylate + NAD+ + 2 H2O <=> L-Glutamate + NADH + H+ (R00707, EC 1.2.1.88). Catalysed by RHH-type transcriptional regulator, proline utilization regulon repressor / proline dehydrogenase / delta 1-pyrroline-5-carboxylate dehydrogenase: putA (Pla175_45880).
* (S)-1-Pyrroline-5-carboxylate <=> L-Glutamate. (S)-1-Pyrroline-5-carboxylate + NADP+ + 2 H2O <=> L-Glutamate + NADPH + H+ (R00708, EC 1.2.1.88). Catalysed by RHH-type transcriptional regulator, proline utilization regulon repressor / proline dehydrogenase / delta 1-pyrroline-5-carboxylate dehydrogenase: putA.
* Pyruvate => L-Alanine. L-Alanine + NAD+ + H2O <=> Pyruvate + Ammonia + NADH + H+ (R00396, EC 1.4.1.1). Catalysed by alanine dehydrogenase: ald (Pla175_16630).
* L-Alanine => Pyruvate. L-Alanine + Glyoxylate <=> Pyruvate + Glycine (R00369, EC 2.6.1.44). Catalysed by alanine-glyoxylate transaminase / (R)-3-amino-2-methylpropionate-pyruvate transaminase: tpa (Pla175_14200).
* L-Aspartate <=> Oxaloacetate. L-Aspartate + 2-Oxoglutarate <=> Oxaloacetate + L-Glutamate (R00355, EC 2.6.1.1). Catalysed by aspartate aminotransferase: aspC (Pla175_02780).
* L-Aspartate => Oxaloacetate. L-Aspartate + H2O + Oxygen <=> Oxaloacetate + Ammonia + Hydrogen peroxide (R00357, EC 1.4.3.16). Catalysed by L-aspartate oxidase: nadB (Pla175_00720).
* L-Aspartate <=> L-Asparagine. ATP + L-Aspartate + L-Glutamine + H2O <=> AMP + Diphosphate + L-Asparagine + L-Glutamate (R00578, EC 6.3.5.4). Catalysed by asparagine synthase (glutamine-hydrolysing): asnB (Pla175_25530).
* L-Aspartate => N6-(1,2-Dicarboxyethyl)-AMP. GTP + IMP + L-Aspartate <=> GDP + Orthophosphate + N6-(1,2-Dicarboxyethyl)-AMP (R01135, EC 6.3.4.4). Catalysed by adenylosuccinate synthase: purA (Pla175_03830).
* N6-(1,2-Dicarboxyethyl)-AMP => Fumarate. N6-(1,2-Dicarboxyethyl)-AMP <=> Fumarate + AMP (R01083, EC 4.3.2.2). Catalysed by adenylosuccinate lyase: purB (Pla175_15460).
* L-Aspartate => N-Carbamoyl-L-aspartate. Carbamoyl phosphate + L-Aspartate <=> Orthophosphate + N-Carbamoyl-L-aspartate (R01397, EC 2.1.3.2). Catalysed by aspartate carbamoyltransferase catalytic subunit: pyrB (Pla175_18440).
* L-Aspartate => N-(L-Arginino)succinate. ATP + L-Citrulline + L-Aspartate <=> AMP + Diphosphate + N-(L-Arginino)succinate (R01954, EC 6.3.4.5). Catalysed by argininosuccinate synthase: argG (Pla175_18480).
* N-(L-Arginino)succinate => Fumarate. N-(L-Arginino)succinate <=> Fumarate + L-Arginine (R01086, EC 4.3.2.1). Catalysed by argininosuccinate lyase: Pla175_07210.
